EMBL GEMs Lactobacillus nagelii DSM 13675: Amino Acid Metabolism
Organism: Lactobacillus nagelii DSM 13675
4 reactions and 1 gene.
The model file names no subsystems; reactions are grouped by the subsystem or pathway that their identifiers have in BiGG, VMH, KEGG or MetaCyc, so a group may be only a fragment of its pathway.

1. Carboxyspermidine dehydrogenase (CSPMDDH), EC 1.5.1.43
   L-Aspartate 4-semialdehyde + H+ + NADPH + Putrescine → H2O + NADP+ + Carboxyspermidine  (cytosol)

2. Carboxynorspermidine decarboxylase (CSPMDDC), EC 4.1.1.96
   H+ + Carboxyspermidine → CO2 + Spermidine  (cytosol)

3. Pyridoxal-5-phosphate synthase (PLPS)
   Glyceraldehyde 3-phosphate + L-Glutamine + Alpha-D-Ribose 5-phosphate → L-Glutamate + H+ + 3 H2O + Phosphate + Pyridoxal 5'-phosphate  (cytosol)

4. Ornithine transacetylase (ORNTAC), EC 2.3.1.35
   N2-Acetyl-L-ornithine + L-Glutamate ⇌ N-Acetyl-L-glutamate + Ornithine  (cytosol)
   Genes: argJ [WP_057885146_1]